Organism: Lentzea alba. Proteins placed by automatic annotation (unreviewed entries).

Member: glycerol-3-phosphate dehydrogenase [NAD(P)(+)] (EC 1.1.1.94); glycerol-3-phosphate dehydrogenase (NAD(+)) (EC 1.1.1.8). Genes: gpsA (G7043_02320, A0A7C9RM19)
  sn-glycerol 3-phosphate + NAD(+) = dihydroxyacetone phosphate + NADH + H(+) [RHEA:11092]
  sn-glycerol 3-phosphate + NADP(+) = dihydroxyacetone phosphate + NADPH + H(+) [RHEA:11096]

Pathway: glycerophospholipid metabolism (membrane lipid metabolism) in Lentzea alba.
